# Gramd1c
Organism: Mus musculus (translated from human by orthology)
Evidence: text mining, prediction, high-throughput screens or automatic expansion of pathway diagrams; not curated as such by hand
Identifier: Q8CI52
Protein name: Protein Aster-C

Text-mined or predicted regulation:
1. Transcription factors without a cited paper, each regulates transcription of Gramd1c: Cebpa, E2f4, Esr1, Foxa1 [PAZAR, DoRothEA confidence D]; Ctcf [ENCODE-proximal, HOCOMOCO, JASPAR, PAZAR, DoRothEA confidence C]; Gata2, Spi1 [JASPAR, PAZAR, DoRothEA confidence C]; Gata3 [HOCOMOCO, PAZAR, DoRothEA confidence C]; Jun [ENCODE-proximal]; Tfap2c [ARACNe-GTEx, PAZAR, DoRothEA confidence D]